Carbohydrate-active enzymes of one genome, by CAZy family (locus or protein name [GenBank protein]).
Glycoside Hydrolases (GH) in 8 proteins; GlycosylTransferases (GT) in 18 proteins; Carbohydrate Esterases (CE) in 1 proteins; Carbohydrate-Binding Modules (CBM) in 2 proteins

GH1 (1): FBF25_01355 [QJU10822.1]
GH13 (1): FBF25_02535 [QJU11037.1]
GH15 (1): FBF25_02015 [QJU10945.1]
GH16 (1): FBF25_02495 [QJU11405.1]
GH37 (1): FBF25_02455 (TreF) [QJU11026.1]
GH57 (1): FBF25_02010 [QJU10944.1]
GHnc (1): FBF25_02850 [QJU11098.1]
GT2 (3): FBF25_04330 [QJU11362.1]; FBF25_04450 [QJU11385.1]; FBF25_04415 [QJU11378.1]
GT2+GT4 (1): FBF25_04435 [QJU11382.1]
GT4 (7): FBF25_01740 [QJU10892.1]; FBF25_04370 [QJU11369.1]; FBF25_04465 [QJU11388.1]; FBF25_02005 [QJU10943.1]; FBF25_04375 [QJU11370.1]; FBF25_01735 [QJU10891.1]; FBF25_04470 [QJU11389.1]
GT28 (1): FBF25_01390 [QJU10828.1]
GT35 (1): FBF25_03355 (GlgP) (fragment) [QJU11186.1]
GT51 (2): FBF25_02580 [QJU11046.1]; FBF25_03630 [QJU11238.1]
GT119 (1): FBF25_01385 [QJU10827.1]
GTnc (1): FBF25_04420 [QJU11379.1]
CE4 (1): FBF25_04175 [QJU11333.1]
CBM48+GH13 (1): FBF25_03235 [QJU11168.1]
CBM50+CBM50 (1): FBF25_03290 [QJU11178.1]

Name of this entry: Candidatus Saccharibacteria bacterium oral taxon 488 AC002.